Organism: Drosophila melanogaster

Inferred computationally, by protein orthology, from the curated human pathway; names of forms and residue numbers follow that pathway's proteins.

Steps, following the curated links (steps without a link are placed after those that make their inputs):

Step 1. 2-acyl LPC is acylated to PC by LPCAT
Inputs: 2-acyl LPC [endoplasmic reticulum membrane] + acyl-CoA [cytosol]
Outputs: PC [endoplasmic reticulum membrane] + CoA-SH [cytosol]
Catalyst: LPCAT [endoplasmic reticulum membrane], 2-acylglycerol-3-phosphate O-acyltransferase activity (EC 2.3.1.52)
Where:
  2-acyl LPC = 2-acyl-sn-glycero-3-phosphocholine(1+)
  PC = 1,2-diacyl-sn-glycero-3-phosphocholine
  CoA-SH = coenzyme A(4-)
  LPCAT = any of LPCAT(1-534), nes, oys(1-520)
Evidence (PubMed): 16864775, 18772128, 18195019, 17182612, 16704971, 16243729, 18458083
Leads to: step 2
Leads on, in another pathway, to: PC is hydrolyzed to PA and choline by PLD1/2; PC is converted to PS by PTDSS1

Step 2. PC is hydrolyzed to 1-acyl LPC by PLA2[5]
Inputs: H2O [cytosol] + PC [endoplasmic reticulum membrane]
Outputs: LCFA(-) [endoplasmic reticulum membrane] + 1-acyl LPC [endoplasmic reticulum membrane]
Catalyst: iPLA2-VIA [cytosol], A2-type glycerophospholipase activity (EC 3.1.1.4)
Where:
  LCFA(-) = long-chain fatty acid anion
  1-acyl LPC = 1-O-acyl-sn-glycero-3-phosphocholine(1+)
Evidence (PubMed): 10358058, 10336645, 19019078, 8083230, 19501189, 10085124, 20705608, 18614531, 15944408, 10092647, 9705332, 9417066, 14709560, 1904318
Follows, from another pathway: CDP-Cho and DAG are converted to PC by CEPT1 at the ER membrane; PC is exchanged with PI by PITPNB
Leads to: step 3

Step 3. 1-acyl LPC is acylated to PC by LPCAT
Inputs: acyl-CoA [cytosol] + 1-acyl LPC [endoplasmic reticulum membrane]
Outputs: PC [endoplasmic reticulum membrane] + CoA-SH [cytosol]
Catalyst: LPCAT [endoplasmic reticulum membrane], 1-acylglycerol-3-phosphate O-acyltransferase activity (EC 2.3.1.51)
Evidence (PubMed): 16864775, 18772128, 18195019, 17182612, 16704971, 16243729, 18458083
Leads to: step 2
Leads on, in another pathway, to: PC is hydrolyzed to PA and choline by PLD1/2; PC is converted to PS by PTDSS1

Step 4. PC is hydrolyzed to 1-acyl LPC by PLA2[16]
Inputs: H2O [extracellular region] + PC [plasma membrane]
Outputs: LCFA(-) [plasma membrane] + 1-acyl LPC [plasma membrane]
Catalyst: PLA2(16) [extracellular region], A2-type glycerophospholipase activity (EC 3.1.1.4)
Inhibited by: Homologues of PLA2R1(21-?) [extracellular region]
Where:
  PLA2(16) = any of PLA2G3:Ca2+, PLA2G12A:Ca2+
  PLA2G3:Ca2+ = complex of Ca2+, Homologues of PLA2G3
  Homologues of PLA2G3 = any of sPLA2, CG1672 (CG30503), CG4346 (CG42237), GIIIspla2, PLA2G3 (CG3009)
  PLA2G12A:Ca2+ = complex of GXIVsPLA2, Ca2+
  Homologues of PLA2R1(21-?) = any of Acp29AB(21--1), lectin-30A(21--1), Dmel\CG2839(21--1)
Evidence (PubMed): 10681567, 12161451, 8300559, 2925608, 10455175, 7060561, 11031251, 12359733, 11112443, 12522102, 15863501, 11830583, 9188469

Step 5. PC is hydrolyzed to 1-acyl LPC by PLB1
Inputs: H2O [extracellular region] + PC [plasma membrane]
Outputs: LCFA(-) [plasma membrane] + 1-acyl LPC [plasma membrane]
Catalyst: PLB1 (CG7365) [plasma membrane], A2-type glycerophospholipase activity (EC 3.1.1.4)
Evidence (PubMed): 1618844, 12150957

Step 6. THEM86B hydrolyses PMCHO, PMETAM
Inputs: PMCHO, PMETAM [endoplasmic reticulum membrane] + H2O [cytosol]
Outputs: GPCHO, GPETAM [endoplasmic reticulum membrane] + fatty aldehyde [cytosol]
Catalyst: Dmel\CG7582 [endoplasmic reticulum membrane], ether hydrolase activity (EC 3.3.2)
Where:
  PMCHO, PMETAM = any of PMCHO, PMETAM
  PMCHO = 1-O-(alk-1-enyl)-2-O-acyl-sn-glycero-3-phosphocholine
  PMETAM = 1-(alk-1-enyl)-2-acyl-sn-glycero-3-phosphoethanolamine
  GPCHO, GPETAM = any of GPCHO, GPETAM
  GPCHO = glycerophosphocholine
  GPETAM = glycerophosphoethanolamine
Evidence (PubMed): 21515882, 26463208

Participating genes (15): Acp29AB, CG2839, CG3009, CG30503, CG42237, CG7365, CG7582, GIIIspla2, GXIVsPLA2, LPCAT, iPLA2-VIA, lectin-30A, nes, oys, sPLA2

Name of the pathway: Acyl chain remodelling of PC
Reactome R-DME-1482788; GO: phosphatidylcholine acyl-chain remodeling (GO:0036151)

Part of: Glycerophospholipid biosynthesis

Evidence (PubMed): 12359733, 18195019, 20705608, 18458083